Protein translocation > nucleus > nucleocytoplasmic transport > nuclear pore complex (NPC) > central subcomplex > nucleoporin (NUP58)
Lonicera japonica, MapMan bin assignment (PLAZA 5.0)

Identifier: 23.5.1.1.6.3
Parent bin: Protein translocation > nucleus > nucleocytoplasmic transport > nuclear pore complex (NPC) > central subcomplex

Genes assigned to this bin (2):
- Lj7A18T44
- Lj7A20T61
